EMBL GEMs Edaphobacter aggregans DSM 19364: Purine and Pyrimidine Biosynthesis
Organism: Edaphobacter aggregans DSM 19364
23 reactions and 22 genes.
The model file names no subsystems; reactions are grouped by the subsystem or pathway that their identifiers have in BiGG, VMH, KEGG or MetaCyc, so a group may be only a fragment of its pathway.

reaction | equation | compartment | EC | gene rule | PMID
ADSS: Adenylosuccinate synthase | L-Aspartate + GTP + IMP => N6-(1,2-Dicarboxyethyl)-AMP + GDP + 2 H+ + Phosphate | cytosol | 6.3.4.4 | WP_035359096.1 | -
ADSL1r: Adenylsuccinate lyase | N6-(1,2-Dicarboxyethyl)-AMP <=> AMP + Fumarate | cytosol | 4.3.2.2 | WP_035349091.1 | -
ADSL2r: Adenylosuccinate lyase | (S)-2-[5-Amino-1-(5-phospho-D-ribosyl)imidazole-4-carboxamido]succinate <=> 5-Amino-1-(5-Phospho-D-ribosyl)imidazole-4-carboxamide + Fumarate | cytosol | 4.3.2.2 | WP_035349091.1 | -
AICART: Phosphoribosylaminoimidazolecarboxamide formyltransferase | 10-Formyltetrahydrofolate + 5-Amino-1-(5-Phospho-D-ribosyl)imidazole-4-carboxamide <=> 5-Formamido-1-(5-phospho-D-ribosyl)imidazole-4-carboxamide + 5,6,7,8-Tetrahydrofolate | cytosol | 2.1.2.3 | WP_051978946.1 | -
IMPC: IMP cyclohydrolase | H2O + IMP <=> 5-Formamido-1-(5-phospho-D-ribosyl)imidazole-4-carboxamide | cytosol | 3.5.4.10 | WP_051978946.1 | -
GARFT: Phosphoribosylglycinamide formyltransferase | 10-Formyltetrahydrofolate + N1-(5-Phospho-D-ribosyl)glycinamide <=> N2-Formyl-N1-(5-phospho-D-ribosyl)glycinamide + H+ + 5,6,7,8-Tetrahydrofolate | cytosol | 2.1.2.2 | WP_035349692.1 | -
PRFGS: Phosphoribosylformylglycinamidine synthase | ATP + N2-Formyl-N1-(5-phospho-D-ribosyl)glycinamide + L-Glutamine + H2O => ADP + 2-(Formamido)-N1-(5-phospho-D-ribosyl)acetamidine + L-Glutamate + H+ + Phosphate | cytosol | 6.3.5.3 | WP_035348261.1 or WP_035359255.1 | -
PRAIS: Phosphoribosylaminoimidazole synthase | ATP + 2-(Formamido)-N1-(5-phospho-D-ribosyl)acetamidine => ADP + 5-amino-1-(5-phospho-D-ribosyl)imidazole + 2 H+ + Phosphate | cytosol | 6.3.3.1 | WP_035349691.1 | -
AIRC2: Phosphoribosylaminoimidazole carboxylase | 5-amino-1-(5-phospho-D-ribosyl)imidazole + ATP + Bicarbonate => 5-phosphoribosyl-5-carboxyaminoimidazole + ADP + H+ + Phosphate | cytosol | 6.3.4.18 | WP_035359138.1 | -
AIRC3: Phosphoribosylaminoimidazole carboxylase (mutase rxn) | 5-amino-1-(5-phospho-D-ribosyl)imidazole-4-carboxylate <=> 5-phosphoribosyl-5-carboxyaminoimidazole | cytosol | 5.4.99.18 | WP_035347242.1 or WP_035359138.1 | -
AIRSK: Aminoimidazole riboside kinase | ATP + Aminoimidazole-riboside => ADP + 5-amino-1-(5-phospho-D-ribosyl)imidazole + H+ | cytosol | - | - | -
ASPCT: Aspartate carbamoyltransferase | L-Aspartate + Carbamoyl phosphate => N-Carbamoyl-L-aspartate + H+ + Phosphate | cytosol | 2.1.3.2 | WP_051978738.1 | -
DHORTS: Dihydroorotase | (S)-Dihydroorotate + H2O <=> N-Carbamoyl-L-aspartate + H+ | cytosol | 3.5.2.3 | WP_035350914.1 | -
CTPS2: CTP synthase (glutamine) | ATP + L-Glutamine + H2O + UTP => ADP + CTP + L-Glutamate + 2 H+ + Phosphate | cytosol | 6.3.4.2 | WP_035349657.1 | -
DHORDi: Dihydoorotic acid dehydrogenase  irreversible | (S)-Dihydroorotate + O2 => Hydrogen peroxide + Orotate | cytosol | 1.3.99.11 | - | -
ORPT: Orotate phosphoribosyltransferase | Orotidine 5'-phosphate + Diphosphate <=> Orotate + 5-Phospho-alpha-D-ribose 1-diphosphate | cytosol | 2.4.2.10 | WP_035349789.1 | -
GLUPRT: Glutamine phosphoribosyldiphosphate amidotransferase | L-Glutamine + H2O + 5-Phospho-alpha-D-ribose 1-diphosphate => L-Glutamate + Diphosphate + 5-Phospho-beta-D-ribosylamine | cytosol | 2.4.2.14 | WP_035348260.1 | -
PRAGSr: Phosphoribosylglycinamide synthase | ATP + Glycine + 5-Phospho-beta-D-ribosylamine <=> ADP + N1-(5-Phospho-D-ribosyl)glycinamide + H+ + Phosphate | cytosol | 6.3.4.13 | WP_035348252.1 or WP_084080465.1 | -
IMPD: IMP dehydrogenase | H2O + IMP + NAD+ => H+ + NADH + Xanthosine 5'-phosphate | cytosol | 1.1.1.205 | WP_035349641.1 or WP_035352268.1 or WP_035356546.1 | -
GMPS: GMP synthase | ATP + Ammonium + Xanthosine 5'-phosphate => AMP + GMP + 2 H+ + Diphosphate | cytosol | 6.3.5.2 | WP_035351117.1 | -
GMPS2: GMP synthase | ATP + L-Glutamine + H2O + Xanthosine 5'-phosphate => AMP + L-Glutamate + GMP + 2 H+ + Diphosphate | cytosol | 6.3.5.2 | WP_035351117.1 | -
OMPDC: Orotidine-5'-phosphate decarboxylase | H+ + Orotidine 5'-phosphate => CO2 + UMP | cytosol | 4.1.1.23 | WP_051978541.1 | -
PRASCSi: Phosphoribosylaminoimidazolesuccinocarboxamide synthase | 5-amino-1-(5-phospho-D-ribosyl)imidazole-4-carboxylate + L-Aspartate + ATP => (S)-2-[5-Amino-1-(5-phospho-D-ribosyl)imidazole-4-carboxamido]succinate + ADP + H+ + Phosphate | cytosol | 6.3.2.6 | WP_035350170.1 | -

Genes: WP_035349091.1, WP_035359096.1, WP_051978946.1, WP_035359138.1, WP_035347242.1, WP_051978738.1, WP_035349657.1, WP_035350914.1, WP_035349692.1, WP_035348260.1, WP_035351117.1, WP_035349641.1, WP_035352268.1, WP_035356546.1, WP_051978541.1, WP_035349789.1, WP_035348252.1, WP_084080465.1, WP_035349691.1, WP_035350170.1, WP_035348261.1, WP_035359255.1